Organism: Oryza longistaminata
Source: PlantRegMap
Method: promoter scan with the factor's binding motif, no further support

Genes with the motif in their promoter (116):
AMDW01034360.1_FG001, AMDW01034800.1_FG001, AMDW01036388.1_FG001, AMDW01038731.1_FG001, KN538681.1_FG063, KN538682.1_FG007, KN538682.1_FG026, KN538682.1_FG103, KN538682.1_FG201, KN538688.1_FG187, KN538692.1_FG034, KN538695.1_FG009, KN538703.1_FG003, KN538708.1_FG036, KN538709.1_FG109, KN538718.1_FG051, KN538745.1_FG020, KN538746.1_FG008, KN538753.1_FG054, KN538790.1_FG002, KN538791.1_FG005, KN538791.1_FG046, KN538803.1_FG002, KN538804.1_FG033, KN538808.1_FG002,
KN538817.1_FG009, KN538828.1_FG023, KN538893.1_FG006, KN538893.1_FG036, KN538893.1_FG042, KN538893.1_FG044, KN538926.1_FG014, KN538942.1_FG018, KN538945.1_FG011, KN538947.1_FG010, KN538959.1_FG015, KN538966.1_FG016, KN539005.1_FG007, KN539005.1_FG014, KN539007.1_FG017, KN539025.1_FG014, KN539049.1_FG017, KN539052.1_FG008, KN539055.1_FG001, KN539066.1_FG002, KN539081.1_FG006, KN539085.1_FG004, KN539085.1_FG015, KN539091.1_FG016, KN539148.1_FG006,
KN539175.1_FG005, KN539183.1_FG014, KN539186.1_FG016, KN539211.1_FG007, KN539215.1_FG002, KN539244.1_FG009, KN539246.1_FG001, KN539265.1_FG011, KN539295.1_FG007, KN539300.1_FG003, KN539302.1_FG021, KN539323.1_FG011, KN539326.1_FG009, KN539343.1_FG002, KN539351.1_FG004, KN539403.1_FG010, KN539421.1_FG008, KN539429.1_FG005, KN539436.1_FG002, KN539479.1_FG013, KN539489.1_FG007, KN539489.1_FG010, KN539520.1_FG008, KN539586.1_FG004, KN539588.1_FG003,
KN539618.1_FG003, KN539629.1_FG002, KN539722.1_FG002, KN539764.1_FG006, KN539817.1_FG001, KN539823.1_FG001, KN539825.1_FG001, KN539832.1_FG002, KN539832.1_FG010, KN539887.1_FG001, KN539943.1_FG002, KN539957.1_FG007, KN540061.1_FG001, KN540068.1_FG003, KN540184.1_FG010, KN540245.1_FG002, KN540248.1_FG002, KN540258.1_FG004, KN540272.1_FG002, KN540446.1_FG004, KN540450.1_FG003, KN540526.1_FG006, KN540535.1_FG001, KN540619.1_FG001, KN540619.1_FG005,
KN540625.1_FG003, KN540633.1_FG001, KN540636.1_FG004, KN540664.1_FG003, KN541151.1_FG001, KN541175.1_FG001, KN541209.1_FG007, KN541561.1_FG005, KN541612.1_FG003, KN542006.1_FG001, KN542272.1_FG001, KN542884.1_FG001, KN543405.1_FG001, KN543695.1_FG002, KN544010.1_FG001, KN544020.1_FG001

Regulon: KN540903.1_FG004 targets
